Organism: Janibacter limosus. Proteins placed by automatic annotation (unreviewed entries).

Sub-pathway: heme O from protoheme
Step 1 of 1: heme o synthase (EC 2.5.1.141). Genes: ctaB (EXU32_06110, A0A4P6MSN8)
  heme b + (2E,6E)-farnesyl diphosphate + H2O = Fe(II)-heme o + diphosphate [RHEA:28070]

Pathway: heme O biosynthesis (porphyrin-containing compound metabolism) in Janibacter limosus.
